A KEGG organism pathway
Organism: Pseudorhodoplanes sinuspersici (Prokaryotes > Bacteria > Alphaproteobacteria > Pseudorhodoplanes)
Derived from the reference map by orthology, which does not show that the pathway is active here.

## Reactions
* 2-Hydroxy-2,4-pentadienoate => 4-Hydroxy-2-oxopentanoate. 2-Hydroxy-2,4-pentadienoate + H2O <=> 4-Hydroxy-2-oxopentanoate (R02601, EC 4.2.1.80). Catalysed by 2-keto-4-pentenoate hydratase: CAK95_01480.
* 2-Hydroxymuconate <=> gamma-Oxalocrotonate (R03966, EC 5.3.2.6). Catalysed by 4-oxalocrotonate tautomerase: CAK95_28225.

The pathway described above: Dioxin degradation - Pseudorhodoplanes sinuspersici
KEGG pathway psin00621
Class: Metabolism > Xenobiotics biodegradation and metabolism
